Organism: Gloeocapsa PCC 7428, genome GCF_000317555.1 (Cyanobacteriota); 11 of 12 orthologous groups of one pathway present.

- ArgA, N-acetylglutamate synthase (COG1246; EC 2.3.1.1): GLO7428_RS01600 (WP_015186805.1, 162 aa), GLO7428_RS09300 (WP_015188311.1, 146 aa), GLO7428_RS12310 (WP_015188877.1, 162 aa), GLO7428_RS12720 (WP_015188960.1, 163 aa), GLO7428_RS12940 (WP_015189001.1, 171 aa), GLO7428_RS16045 (WP_015189626.1, 169 aa)
- ArgJ, Glutamate N-acetyltransferase (ornithine transacetylase) (COG1364; EC 2.3.1.1;EC 2.3.1.35): GLO7428_RS21275 (WP_041918716.1, 446 aa)
- ArgB, N-acetylglutamate kinase (COG0548; EC 2.7.2.8): GLO7428_RS14365 (WP_015189289.1, 297 aa)
- ArgC, N-acetyl-gamma-glutamylphosphate reductase (COG0002; EC 1.2.1.38): GLO7428_RS14120 (WP_015189241.1, 352 aa)
- ArgD, Acetylornithine aminotransferase (COG4992; EC 2.6.1.11;EC 2.6.1.17): GLO7428_RS03410 (WP_231295597.1, 414 aa)
- ArgE, Acetylornithine deacetylase (COG0624; EC 3.5.1.16): GLO7428_RS06260 (WP_015187725.1, 412 aa)
- CarA, Carbamoylphosphate synthase small subunit (COG0505; EC 6.3.5.5): GLO7428_RS17870 (WP_015189975.1, 387 aa)
- CarB, Carbamoylphosphate synthase large subunit (COG0458; EC 6.3.5.5): GLO7428_RS14550 (WP_015189326.1, 423 aa), GLO7428_RS22815 (WP_015190954.1, 1105 aa)
- ArgF, Ornithine carbamoyltransferase (COG0078; EC 2.1.3.3): GLO7428_RS08560 (WP_015188169.1, 305 aa)
- ArgG, Argininosuccinate synthase (COG0137; EC 6.3.4.5): GLO7428_RS14400 (WP_015189296.1, 400 aa)
- ArgH, Argininosuccinate lyase (COG0165; EC 4.3.2.1): GLO7428_RS04085 (WP_041918508.1, 473 aa)
Not found in this genome: ArgD (COG0160)

Pathway or system: Arginine biosynthesis.
